Organism: Brevibacillus antibioticus. Proteins placed by automatic annotation (unreviewed entries).

Sub-pathway: sn-glycerol 3-phosphate from glycerol
Step 1 of 1: glycerol kinase (EC 2.7.1.30). Genes: glpK (E8L90_27590, A0A4V5TJB7)
  glycerol + ATP = sn-glycerol 3-phosphate + ADP + H(+) [RHEA:21644]

Sub-pathway: glycerone phosphate from sn-glycerol 3-phosphate (anaerobic route)
Step 1 of 1: glycerol-3-phosphate dehydrogenase (EC 1.1.5.3). Genes: E8L90_00375 (A0A4U2Y0Z2), E8L90_27595 (A0A4U2YED8)
  a quinone + sn-glycerol 3-phosphate = dihydroxyacetone phosphate + a quinol [RHEA:18977]

Pathway: glycerol degradation via glycerol kinase pathway (polyol metabolism) in Brevibacillus antibioticus.
